Organism: Emergomyces pasteurianus Ep9510. Proteins placed by automatic annotation (unreviewed entries).

Sub-pathway: chorismate from D-erythrose 4-phosphate and phosphoenolpyruvate
Step 1 of 7: 3-deoxy-7-phosphoheptulonate synthase (EC 2.5.1.54). Genes: AJ78_06350 (A0A1J9PAU7)
  D-erythrose 4-phosphate + phosphoenolpyruvate + H2O = 7-phospho-2-dehydro-3-deoxy-D-arabino-heptonate + phosphate [RHEA:14717]
Step 6 of 7: 3-phosphoshikimate 1-carboxyvinyltransferase (EC 2.5.1.19); 3-dehydroquinate synthase (EC 4.2.3.4); 3-dehydroquinate dehydratase (EC 4.2.1.10); shikimate dehydrogenase (NADP(+)) (EC 1.1.1.25); shikimate kinase (EC 2.7.1.71). Genes: AJ78_03199 (A0A1J9QKD7)
  3-phosphoshikimate + phosphoenolpyruvate = 5-O-(1-carboxyvinyl)-3-phosphoshikimate + phosphate [RHEA:21256]
  7-phospho-2-dehydro-3-deoxy-D-arabino-heptonate = 3-dehydroquinate + phosphate [RHEA:21968]
  3-dehydroquinate = 3-dehydroshikimate + H2O [RHEA:21096]
  shikimate + NADP(+) = 3-dehydroshikimate + NADPH + H(+) [RHEA:17737]
  shikimate + ATP = 3-phosphoshikimate + ADP + H(+) [RHEA:13121]
Step 7 of 7: chorismate synthase (EC 4.2.3.5). Genes: AJ78_07806 (A0A1J9Q589)
  5-O-(1-carboxyvinyl)-3-phosphoshikimate = chorismate + phosphate [RHEA:21020]

Pathway: chorismate biosynthesis (metabolic intermediate biosynthesis) in Emergomyces pasteurianus Ep9510.
